Clusters of the STRING functional association network
Organism: Pseudoalteromonas piscicida
Each line gives the genes, then the name.

KJY91793.1, yihI, KJY91795.1, metJ, dam, sixA, KJY90807.1, ygiF, ygiM, KJY89562.1, KJY89553.1, KJY89554.1, KJY89136.1, ndpA, KJY88959.1, KJY88960.1, KJY88961.1, aceK, KJY88963.1, KJY88964.1, KJY89027.1, syd, fadR, mutH, rraB, KJY84773.1, desC, KJY83046.1 -> Mostly uncharacterized, incl. Regulation of fatty acid metabolic process, and Phosphoprotein phosphatase activity
KJY91793.1, yihI, KJY91795.1, metJ, dam, KJY89136.1, ndpA, KJY88959.1, KJY88960.1, KJY88961.1, aceK, KJY88963.1, KJY88964.1, KJY89027.1, syd, fadR, mutH, rraB, KJY84773.1, desC, KJY83046.1 -> Mostly uncharacterized, incl. Regulation of fatty acid metabolic process, and Regulation of cellular component organization
KJY91793.1, yihI, KJY91795.1, metJ, dam, KJY89027.1, syd, fadR, mutH, rraB -> Mixed, incl. Regulation of cellular component organization, and Enzyme regulator activity
metJ, KJY89027.1, syd, fadR, rraB -> Mixed, incl. acyl-CoA binding, and Ribbon-helix-helix
ndpA, KJY88959.1, KJY88960.1, KJY88961.1, aceK, KJY88963.1 -> Mixed, incl. Glyoxylate bypass, and Domain of unknown function (DUF3413)
pgm, seqA, KJY89193.1, KJY89194.1, KJY89195.1, fldA -> Mixed, incl. Arc-type ribbon-helix-helix, and Alpha-D-phosphohexomutase, C-terminal
KJY91365.1, uup, KJY91367.1, rlmL, KJY91369.1, KJY91370.1, KJY91373.1, KJY91374.1, KJY91375.1, KJY91376.1, KJY91377.1, nhaC, ctpA, proQ, KJY91382.1, KJY91392.1, KJY91383.1 -> Mostly uncharacterized, incl. THUMP domain, and Tail specific protease
KJY91373.1, KJY91374.1, KJY91375.1, KJY91376.1, KJY91377.1, nhaC, ctpA, proQ, KJY91382.1, KJY91392.1, KJY91383.1 -> Mostly uncharacterized, incl. Tail specific protease, and methionine-R-sulfoxide reductase activity
ctpA, proQ, KJY91382.1, KJY91392.1, KJY91383.1 -> Mixed, incl. Tail specific protease, and methionine-R-sulfoxide reductase activity
KJY91365.1, uup, KJY91367.1, rlmL, KJY91370.1 -> Mixed, incl. THUMP domain, and Valyl-tRNA synthetase, tRNA-binding arm superfamily
KJY92469.1, KJY92470.1, KJY91835.1, KJY90370.1, KJY90026.1, lacI-2, KJY90028.1, KJY89865.1, KJY89331.1, KJY89332.1, KJY89333.1, KJY89135.1, KJY88718.1, KJY87760.1, KJY87630.1, KJY87099.1, KJY87115.1, KJY87116.1, ybgC-3, KJY86405.1, KJY86408.1, atoE, KJY86317.1, KJY85393.1, KJY84768.1, KJY84449.1, KJY84450.1, iadA, KJY84455.1, KJY84456.1 -> Mostly uncharacterized, incl. Peptidase S9, prolyl oligopeptidase, catalytic domain, and Tetratricopeptide repeat
KJY92469.1, KJY92470.1, KJY91835.1, KJY90370.1, KJY89865.1, KJY89331.1, KJY89332.1, KJY89333.1, KJY89135.1, KJY88718.1, KJY87760.1, KJY87630.1, KJY87099.1, KJY87115.1, KJY87116.1, ybgC-3, KJY86405.1, KJY86317.1, KJY85393.1, KJY84768.1, KJY84449.1, KJY84450.1, iadA, KJY84455.1, KJY84456.1 -> Mostly uncharacterized, incl. Tetratricopeptide repeat, and Protein of unknown function DUF3718
KJY91835.1, KJY90370.1, KJY89865.1, KJY89331.1, KJY89332.1, KJY89333.1, KJY89135.1, KJY88718.1, KJY87760.1, KJY87630.1, KJY87099.1, KJY87115.1, KJY87116.1, ybgC-3, KJY86405.1, KJY86317.1, KJY85393.1, KJY84768.1, KJY84449.1, KJY84450.1 -> Mostly uncharacterized, incl. Protein of unknown function DUF3718, and Protein of unknown function DUF2884
KJY91835.1, KJY90370.1, KJY89865.1, KJY89135.1, KJY88718.1, KJY87760.1, KJY87630.1, KJY87099.1, KJY87115.1, KJY87116.1, ybgC-3, KJY86405.1, KJY86317.1, KJY85393.1, KJY84768.1 -> Mostly uncharacterized, incl. Protein of unknown function DUF3718, and Protein of unknown function DUF2884
KJY91835.1, KJY90370.1, KJY89865.1, KJY89135.1, KJY88718.1, KJY87760.1, KJY87630.1, KJY87099.1, KJY85393.1, KJY84768.1 -> Mixed, incl. Protein of unknown function DUF3718, and Protein of unknown function DUF2884
KJY89865.1, KJY88718.1, KJY87630.1, KJY87099.1, KJY85393.1 -> Mixed, incl. Protein of unknown function DUF3718, and Protein of unknown function DUF2884
prfC, pdxH, tatD-2, pdxJ, recO, era, rnc, lepB, lepA, rseC, rseB, rseA, rpoE-7, PdxH -> Mixed, incl. Vitamin B6 metabolism, and Small GTP-binding protein domain
recO, era, rnc, lepB, lepA -> Mixed, incl. mRNA processing, and Signal peptide processing
KJY92469.1, KJY92470.1, iadA, KJY84455.1, KJY84456.1 -> Mixed, incl. Tetratricopeptide repeat, and Omega peptidase activity
KJY90026.1, lacI-2, KJY90028.1, KJY86408.1, atoE -> Mixed, incl. C4-dicarboxylate anaerobic carrier, and Periplasmic binding protein-like domain
KJY88308.1, KJY88309.1, KJY88310.1, KJY88311.1, cidA, KJY88313.1, mscS-2 -> Mixed, incl. Programmed cell death, and Protein of unknown function DUF481
gph, nrdA, nrdB, yfaE, KJY90641.1, KJY90642.1, trmA, KJY90681.1, KJY89012.1, bax, dgt, KJY87949.1, KJY87950.1, KJY87951.1, truC, mioC, KJY87954.1, KJY85556.1, KJY85557.1, dgt-2 -> Mixed, incl. Deoxyribonucleotide metabolic process, and Multi antimicrobial extrusion protein
gph, nrdA, nrdB, yfaE, trmA, KJY90681.1, KJY87949.1, KJY87950.1, KJY87951.1, truC, mioC, KJY87954.1, KJY85556.1, KJY85557.1 -> Mixed, incl. Ribonucleoside-diphosphate reductase complex, and Met-10+ like-protein
gph, nrdA, nrdB, yfaE, trmA, KJY90681.1, KJY85556.1, KJY85557.1 -> Mixed, incl. Ribonucleoside-diphosphate reductase complex, and Met-10+ like-protein
KJY87949.1, KJY87950.1, KJY87951.1, truC, mioC -> Mixed, incl. Phosphoenolpyruvate-protein phosphotransferase activity, and Flavodoxin-like
KJY90641.1, KJY90642.1, KJY89012.1, bax, dgt, dgt-2 -> Mixed, incl. dGTPase activity, and Protein of unknown function DUF2987
KJY91539.1, cmoB, cmoA, KJY91668.1, yfbK, yfbK-2, KJY89607.1, KJY89608.1, moxR, KJY89613.1, KJY89614.1, KJY89615.1, KJY89618.1, smtA, KJY87886.1, KJY86122.1, KJY86123.1, rpoE-8, KJY86125.1 -> Mixed, incl. Von Willebrand factor A-like domain superfamily, and tRNA wobble uridine modification
yfbK, yfbK-2, KJY89607.1, KJY89608.1, moxR, KJY89613.1, KJY89614.1, KJY89615.1, KJY89618.1, KJY86122.1, KJY86123.1, rpoE-8, KJY86125.1 -> Mixed, incl. Von Willebrand factor A-like domain superfamily, and NAD kinase
yfbK, yfbK-2, KJY89607.1, KJY89608.1, moxR -> Von Willebrand factor, type A, and ATPase, AAA-3
KJY91539.1, cmoB, cmoA, KJY91668.1, smtA, KJY87886.1 -> Mixed, incl. tRNA wobble uridine modification, and Chemotaxis phosphatase CheX
KJY92486.1, KJY92515.1, KJY92518.1, KJY92519.1, KJY92310.1, ruvX, algH, rsmE, KJY92270.1, KJY92271.1, glnE, KJY92283.1, KJY91822.1, KJY91312.1, KJY91313.1, KJY91314.1, KJY91315.1, KJY90839.1, rhtA, KJY90030.1, KJY90039.1, KJY89235.1, KJY88983.1, KJY88984.1, KJY88716.1, KJY88579.1, rpoE-6, KJY88582.1, KJY88292.1, KJY87737.1, KJY87157.1, KJY87158.1, KJY87159.1, KJY87160.1, KJY87161.1, KJY87162.1, KJY87163.1, KJY86410.1, KJY85317.1, KJY85318.1 -> Mostly uncharacterized, incl. Alpha/beta knot methyltransferases, and Siderophore transmembrane transport
KJY92486.1, KJY92515.1, KJY92518.1, KJY92519.1, KJY92283.1, KJY91822.1, KJY91312.1, KJY91313.1, KJY91314.1, KJY91315.1, KJY90839.1, rhtA, KJY90030.1, KJY90039.1, KJY88983.1, KJY88984.1, KJY88716.1, KJY88579.1, rpoE-6, KJY88582.1, KJY88292.1, KJY87737.1, KJY87157.1, KJY87158.1, KJY87159.1, KJY87160.1, KJY87161.1, KJY87162.1, KJY87163.1, KJY86410.1, KJY85317.1, KJY85318.1 -> Mostly uncharacterized, incl. Siderophore transmembrane transport, and Nucleoside salvage
KJY92486.1, KJY90839.1, rhtA, KJY90030.1, KJY90039.1, KJY88716.1, KJY88579.1, rpoE-6, KJY88582.1, KJY87737.1, KJY87157.1, KJY87158.1, KJY87159.1, KJY87160.1, KJY87161.1, KJY87162.1, KJY87163.1, KJY86410.1 -> Mostly uncharacterized, incl. Protein of unknown function DUF350, and L-threonine transmembrane transporter activity
KJY92486.1, KJY90839.1, KJY88716.1, KJY87737.1, KJY87157.1, KJY87158.1, KJY87159.1, KJY87160.1, KJY87161.1, KJY87162.1, KJY87163.1, KJY86410.1 -> Mostly uncharacterized, incl. Protein of unknown function DUF350, and PspA/IM30
KJY87157.1, KJY87158.1, KJY87159.1, KJY87160.1, KJY87162.1 -> Mixed, incl. Protein of unknown function DUF350, and PspA/IM30
KJY92486.1, KJY90839.1, KJY88716.1, KJY87737.1, KJY86410.1 -> Mixed, incl. NUDIX hydrolase, and Peptidase M50
KJY92515.1, KJY92518.1, KJY92519.1, KJY92283.1, KJY91822.1, KJY88292.1 -> Mixed, incl. Nucleoside salvage, and RNA methyltransferase TrmJ/LasT
prfC, pdxH, tatD-2, pdxJ, PdxH -> Pyridoxamine-phosphate oxidase activity, and TatD related DNase
ruvX, algH, KJY92270.1, KJY92271.1, glnE -> Mixed, incl. RNA capping, and GlnD PII-uridylyltransferase
ampE, ampD, ubiD, gloA, KJY90385.1, prkB, KJY90481.1, gloA-2, KJY90485.1, csgE, csgF, csgG, mpl, ubiX, KJY90491.1, KJY90492.1, KJY90493.1, mltD, gloB, KJY87957.1 -> Mixed, incl. Ketone catabolic process, and Transporter complex
